Glyoxylate cycle in Isoptericola sediminis

Class: Carbohydrate metabolism. Proteins placed by automatic annotation (unreviewed entries).

Sub-pathway: (S)-malate from isocitrate
Step 2 of 2: malate synthase (EC 2.3.3.9). Genes: aceB (HLI28_15175, A0A849KAQ7)
  glyoxylate + acetyl-CoA + H2O = (S)-malate + CoA + H(+) [RHEA:18181]
